Pyrimidine catabolism in Actinomyces graevenitzii C83
Subsystem of AGORA2 Actinomyces graevenitzii C83, a genome-scale metabolic model of Actinomyces graevenitzii C83, version 2.01. It holds 5 reactions and 3 genes.

reaction | equation | compartment | EC | gene rule | PMID
CSND: Cytosine Deaminase | cytosine + H2O + H+ -> Ammonium + uracil | cytosol | 3.5.4.1 | g.26676.CDS.1443 | -
CYTD: Cytidine Deaminase | Cytidine + H2O + H+ -> Ammonium + Uridine | cytosol | 3.5.4.5 | g.26676.CDS.1277 | -
DCYTD: Deoxycytidine Deaminase | Deoxycytidine + H2O + H+ -> Deoxyuridine + Ammonium | cytosol | 3.5.4.5 | g.26676.CDS.1277 | -
DUTPDP: DUTP Diphosphatase | dUTP + H2O -> dUMP + H+ + Diphosphate | cytosol | 3.6.1.-, 3.6.1.23, 3.6.1.9 | g.26676.CDS.797 | -
MCSNAH1r: 5-Methylcytosine aminohydrolase | 5-Methylcytosine + H2O + H+ -> Ammonium + Thymine | cytosol | 3.5.4.1 | g.26676.CDS.1443 | -